DNA replication in Sitta europaea

Class: Genetic information processing. Proteins placed by automatic annotation (unreviewed entries).

Member: ribonucleoside-diphosphate reductase (EC 1.17.4.1). Genes: Rrm1_1 (SITEUR_R12575, A0A7L1UP85)
  a 2'-deoxyribonucleoside 5'-diphosphate + [thioredoxin]-disulfide + H2O = a ribonucleoside 5'-diphosphate + [thioredoxin]-dithiol [RHEA:23252]
